Organism: Flavobacterium album. Proteins placed by automatic annotation (unreviewed entries).

Sub-pathway: UMP from uridine
Step 1 of 1: uridine/cytidine kinase (EC 2.7.1.48). Genes: HYN59_09035 (A0A2S1QXX7)
  uridine + ATP = UMP + ADP + H(+) [RHEA:16825]
  cytidine + ATP = CMP + ADP + H(+) [RHEA:24674]

Pathway: UMP biosynthesis via salvage pathway (pyrimidine metabolism) in Flavobacterium album.
